# IgSF CAM signaling - Chrysemys picta (western painted turtle)
KEGG pathway cpic04517
Organism: Chrysemys picta (western painted turtle) (Eukaryotes > Animals > Reptiles > Testudines)
The steps and any description are KEGG's general ones. This genome's genes are matched to them by orthology.

Interactions and regulation (reference wiring, genes placed by orthology):
- NRCAM binds NRCAM.
- NRCAM activates the complex of NRP2 + PLXNA2 group (PLXNA2, PLXNA4, PLXNA3, PLXNA1), ANK2/ANK3, EZR and KCNQ2/KCNQ3.
- ANK2/ANK3 binds SPTBN5 group (SPTBN5, SPTBN1, SPTBN4, SPTAN1, SPTBN2).
- EZR binds ACTL8 group (ACTL8, ACTG1, ACTB, ACTBL2, 101940460 [ACTB_G1], 101948091 [ACTB_G1]).
- TSTD1/101948039 [F11R] binds TSTD1/101948039 [F11R].
- TSTD1/101948039 [F11R] activates AFDN, RAPGEF6/RAPGEF2, the complex of PARD3 + PARD6B/PARD6A/PARD6G + PRKCI and TJP1/TJP2.
- RAPGEF6/RAPGEF2 activates RAP1A/RAP1B.
- AFDN activates RAP1A/RAP1B.
- NFASC binds NRCAM.
- CNTN1/CNTN2 binds NRCAM.
- GLDN binds NRCAM.
- NTN3/NTN1 binds DCC.
- DCC activates PTK2, PAK1 and PLCG1/PLCG2/101930905 [PLCG1].
- PTK2 activates FGR/FYN/SRC.
- FGR/FYN/SRC activates RHOA group (RHOA, 101945293 [RHOA], 101945627 [RHOA], 135972118 [RHOA]).
- PLCG1/PLCG2/101930905 [PLCG1] activates D-myo-Inositol 1,4,5-trisphosphate.
- PAK1 activates CDC42 and RAC1.
- NTN3/NTN1 binds the complex of UNC5A group (UNC5A, UNC5D, UNC5C, UNC5B) + DCC.
- The complex of UNC5A group + DCC activates PTPN11/101941295 [PTPN11].
- SRC activates the complex of UNC5A group + DCC by phosphorylation.
- PTK2 activates the complex of UNC5A group + DCC by phosphorylation.
- ITGA5/ITGB3 binds TSTD1/101948039 [F11R].
- ITGAL/ITGB2 binds TSTD1/101948039 [F11R].
- JAM2/JAM3 binds JAM2.
- JAM2 activates the complex of PARD3 + PARD6B/PARD6A/PARD6G + PRKCI and TJP1/TJP2.
- ITGA4/ITGB1 binds JAM2.
- JAM2/JAM3 binds JAM3.
- JAM3 activates the complex of PARD3 + PARD6B/PARD6A/PARD6G + PRKCI and TJP1/TJP2.
- CXADR binds JAM3.
- ITGB2 binds JAM3.
- L1CAM binds L1CAM.
- L1CAM activates KDR, FGFR1, the complex of NRP1 + PLXNA2 group, ANK2/ANK3, EZR and MAP2.
- MAP2 binds TUBA1B group (TUBA1B, TUBA1C, TUBA4A, TUBB6, TUBB1, TUBB3, TUBB4B, TUBB4A, 101930967 [TUBA], 101933308 [TUBA], 101938251 [TUBA], 101938527 [TUBA], 101939240 [TUBA], 101941743 [TUBA], 101946674 [TUBA], 101947492 [TUBA], 101947498 [TUBA], 101947964 [TUBA], 101933555 [TUBB], 101933828 [TUBB], 101937569 [TUBB]).
- CNTN1/CNTN2 binds L1CAM.
- GLDN binds NFASC.
- NFASC activates ANK2/ANK3, EZR and SCN8A.
- SLIT1/SLIT2 binds ROBO1/ROBO2.
- ROBO1/ROBO2 activates SRGAP2/SRGAP3/SRGAP1 and ABL1.
- ROBO1/ROBO2 inhibits AKT1/AKT2/AKT3.
- ABL1 inhibits CTNNB1 by phosphorylation.
- CTNNB1 binds CDH2.
- SRGAP2/SRGAP3/SRGAP1 inhibits CDC42 and RHOA group.
- AKT1/AKT2/AKT3 inhibits GSK3B by phosphorylation.
- GSK3B inhibits CTNNB1 by phosphorylation.
- ROBO3 activates ROBO1/ROBO2.
- ITGA5/ITGB3 binds JAM3.
- IGSF5 binds IGSF5.
- IGSF5 activates MAGI1.
- JAML/JAM3 binds CXADR.
- CXADR activates TJP1, MPDZ, MAGI1 and RAPGEF6.
- MAGI1 activates RAP1A/RAP1B.
- RAPGEF6 activates RAP1A/RAP1B.
- CXADR binds CXADR.
- NRCAM binds NFASC.
- The complex of CNTNAP1 + CNTN1 binds NFASC.
- SLIT2 binds ROBO2.
- ROBO2 activates SRGAP2/SRGAP3/SRGAP1.
- SRGAP2/SRGAP3/SRGAP1 inhibits the complex of MYH9 group (MYH9, MYH10, MYH11, 101951755 [MYH9s]) + MYL9 group (MYL9, 101935947 [MYL12], 101936202 [MYL12], 101936584 [MYL6], 101936853 [MYL6]).
- The complex of WASL + PAK4 group (PAK4, PAK6, PAK1, PAK2, PAK3, PAK5) activates ACTL8 group.
- ESAM binds ESAM.
- ESAM activates MAGI1.
- CLMP binds CLMP.
- CLMP activates TJP1.
- JAML binds JAML.
- CXADR binds JAML.
- CNTN1 binds CNTN1.
- CNTN1 activates EPB41L1/EPB41L2/EPB41L3 and FGR/FYN.
- EPB41L1/EPB41L2/EPB41L3 binds SPTAN1/SPTBN2.
- NFASC binds CNTN1.
- L1CAM binds CNTN1.
- NRCAM binds CNTN1.
- PTPRZ1 binds CNTN1.
- CNTN2 binds CNTN2.
- CNTN2 activates EPB41L1/EPB41L2/EPB41L3, KCNA2 group (KCNA2, KCNA4, KCNA6, 101936497 [KCNA1]) and LYN.
- CNTNAP1 activates CNTN1.
- SLIT2 binds the complex of ROBO1 + ROBO4.
- The complex of ROBO1 + ROBO4 activates UNC5A group, CDC42, 135975736 [PXN] and GIT1.
- UNC5A group inhibits KDR.
- GIT1 inhibits ARF6/101939824 [ARF6].
- ARF6/101939824 [ARF6] activates RAC1.
- 135975736 [PXN] inhibits ARF6/101939824 [ARF6].
- CDC42 activates BAIAP2/101944090 [BAIAP2].
- BAIAP2/101944090 [BAIAP2] indirectly activates ACTL8 group.
- ITGA4/ITGB1 binds JAML.
- PTPRD/PTPRF/PTPRS binds PTPRD/PTPRF/PTPRS.
- PTPRD/PTPRF/PTPRS activates PPFIA4 group (PPFIA4, PPFIA2, PPFIA1, PPFIA3), the complex of CASKIN1/CASKIN2 + CASK and TRIO.
- PPFIA4 group activates ERC1, RIMS1/101946666 [RIMS1], GIT1 and GRIP1/GRIP2.
- TRIO activates RHOA group and RAC1.
- LRFN5 binds PTPRD/PTPRF/PTPRS.
- LRRC4B binds PTPRD/PTPRF/PTPRS.
- LRRC4C binds PTPRF.
- NCAM1/NCAM2 binds CNTN2.
- L1CAM binds CNTN2.
- NRCAM binds CNTN2.
- APP binds CNTN2.
- PTPRZ1 binds CNTN2.
- CNTNAP2 activates CNTN2.
- NPHS1 binds NPHS1 and KIRREL1/KIRREL2/KIRREL3.
- KIRREL1/KIRREL2/KIRREL3 activates CD2AP, TJP1, NCK2, the complex of PARD3 + PARD6B/PARD6A/PARD6G + PRKCI and CASK.
- NCK2 indirectly activates WASL.
- WASL indirectly activates ARPC5 group (ARPC5, ARPC5L, ARPC3, ARPC1B, ARPC1A, ACTR3B, ACTR3, ACTR2, ARPC2, 101949686 [ACTR2]).
- ARPC5 group activates ACTL8 group.
- TJP1 indirectly activates MAGI1/MAGI2.
- MAGI1/MAGI2 activates ACTL8 group.
- CD2AP indirectly activates NPHS2.
- NPHS2 activates TRPC6 and ACTL8 group.
- NPHS1 activates CD2AP, TJP1, NCK2 and the complex of PARD3 + PARD6B/PARD6A/PARD6G + PRKCI.
- KIRREL1/KIRREL2/KIRREL3 binds NPHS1 and KIRREL1/KIRREL2/KIRREL3.
- NTRK3 binds PTPRS.
- PTPRS activates CTNNB1 by dephosphorylation.
- CTNNB1 binds 101946109 [CDH1].
- SLITRK1 group (SLITRK1, SLITRK5, SLITRK6, SLITRK2) binds PTPRS.
- IL1RAPL1/IL1RAPL2 binds PTPRD.
- PTPRD activates MTSS2/MTSS1.
- IL1RAP binds PTPRD.
- NLGN3 group (NLGN3, NLGN4X, NLGN2, NLGN1) binds PTPRD.
- MPZ binds MPZ.
- MPZ activates 101938578 [PMP2], PMP22 and MBP.
- RAC1 group (RHOA, RAC1, 101945293 [RHOA], 101945627 [RHOA], 135972118 [RHOA]) indirectly activates PTK2, BCAR1, 135975736 [PXN] and MYLK4 group (MYLK4, MYLK3, MYLK2, MYLK, 101945225 [MYLK]).
- RAC1 group activates MSN/RDX/EZR and ACTN4/ACTN1.
- ACTN4/ACTN1 binds ACTL8 group.
- MSN/RDX/EZR binds ACTL8 group.
- PRKCA/PRKCB/PRKCG indirectly activates MAPK13 group (MAPK13, MAPK14, MAPK12, MAPK11), MAPK8/MAPK10/MAPK9 and MAPK1/MAPK3.
- SLITRK1/SLITRK3/SLITRK2 binds PTPRD.
- NECTIN3/NECTIN1/NECTIN4 binds NECTIN1.
- NECTIN1 activates AFDN.
- AFDN activates LMO7, SSX2IP/101940763 [SSX2IP], ACTN4/ACTN1, SORBS1, VCL and CDC42.
- SSX2IP/101940763 [SSX2IP] activates ACTL8 group.
- LMO7 activates ACTL8 group.
- ACTN4/ACTN1 activates ACTL8 group.
- CDC42 indirectly activates IQGAP1.
- RAP1A/RAP1B indirectly activates IQGAP1.
- SORBS1 activates ACTL8 group.
- VCL activates ACTL8 group.
- CD96 binds NECTIN1.
- NECTIN3/NECTIN2 binds NECTIN2.
- NECTIN2 activates AFDN.
- TIGIT binds NECTIN2.
- GD1b/D-Galactosyl-N-acetyl-D-galactosaminyl-(N-acetylneuraminyl)-D-galactosyl-D-glucosylceramide/N-Acetylneuraminyl-D-galactosyl-N-acetyl-D-galactosaminyl-(N-acetylneuraminyl)-D-galactosyl-D-glucosylceramide binds MAG.
- MAG activates TUBA1B group and DYNLL1/DYNLL2.
- SLAMF1 binds SLAMF1.
- SLAMF1 activates SH2D1A, SH2D1B, PTPN6/PTPN11/101941295 [PTPN11], INPP5D and CSK.
- SH2D1A activates FGR/FYN/LCK.
- FGR/FYN/LCK activates PRKCQ and INPP5D by phosphorylation.
- INPP5D indirectly activates DOK1/DOK2.
- DOK1/DOK2 indirectly activates RASA1.
- SH2D1B activates FGR/FYN.
- FGR/FYN activates PLCG1/PLCG2/101930905 [PLCG1] by phosphorylation.
- PLCG1/PLCG2/101930905 [PLCG1] indirectly activates Calcium cation.
- PLCG1/PLCG2/101930905 [PLCG1] indirectly activates MAPK1/MAPK3.
- 101933296 [CD244] binds CD48/101936854 [CD48].
- CD48/101936854 [CD48] activates SH2D1A, SH2D1B, PTPN6/PTPN11/101941295 [PTPN11], INPP5D and CSK.
- CD226 binds NECTIN2.
- NECTIN3 group (NECTIN3, NECTIN1, NECTIN2, NECTIN4) binds NECTIN3.
- NECTIN3 activates AFDN.
- TIGIT binds NECTIN3.
- NECTIN1/NECTIN4 binds NECTIN4.
- NECTIN4 activates AFDN.
- CADM1 group (CADM1, CADM2, CADM3, NECTIN1) binds CADM3.
- CADM3 activates CASK, MPP3/PALS2 and EPB41L1/EPB41L2/EPB41L3.
- MPP3/PALS2 indirectly activates ACTL8 group.
- CASK indirectly activates ACTL8 group.
- EPB41L1/EPB41L2/EPB41L3 indirectly activates ACTL8 group.
- CADM2 group (CADM1, CADM2, NECTIN3, CADM3) binds CADM1.
- CADM1 activates CASK, MPP3/PALS2 and EPB41L1/EPB41L2/EPB41L3.
- 101950857 [CD2]/101954165 [CD2] binds CD48/101936854 [CD48].
- 101932576 [LY9] binds 101932576 [LY9].
- 101932576 [LY9] activates SH2D1A, SH2D1B, PTPN6/PTPN11/101941295 [PTPN11], INPP5D and CSK.
- CD48/101936854 [CD48] binds 101933296 [CD244].
- 101933296 [CD244] activates SH2D1A, SH2D1B, PTPN6/PTPN11/101941295 [PTPN11], INPP5D and CSK.
- 101952246 [CD84] binds 101952246 [CD84].
- 101952246 [CD84] activates SH2D1A, SH2D1B, PTPN6/PTPN11/101941295 [PTPN11], INPP5D and CSK.
- CRTAM binds CADM1.
- NECTIN2 binds CD226.
- CD226 activates the complex of ITGAL/ITGB2 + FGR/FYN and GRB2.
- GRB2 activates LCP2.
- GRB2 indirectly activates PIK3R2 group (PIK3R2, PIK3R3, PIK3R1, PIK3CD, PIK3CA, PIK3CB).
- PIK3R2 group indirectly activates AKT1/AKT2/AKT3.
- AKT1/AKT2/AKT3 inhibits FOXO1 by phosphorylation.
- LCP2 indirectly activates VAV1/VAV3/VAV2.
- VAV1/VAV3/VAV2 indirectly activates PLCG1/PLCG2/101930905 [PLCG1].
- CD80 binds CD28.
- CD28 activates PIK3R2 group and GRB2.
- PIK3R2 group indirectly activates PDPK1.
- PDPK1 indirectly activates AKT1/AKT2/AKT3.
- NECTIN3/NECTIN2 binds TIGIT.
- TIGIT activates GRB2.
- GRB2 activates INPP5D.
- INPP5D indirectly inhibits MAP2K1/MAP2K2, PIK3R2 group and TRAF6.
- NECTIN1 binds CD96.
- CD96 activates GRB2.

Genes:
- MYLK4 (101934934): myosin-light-chain kinase [K00907; EC 2.7.11.18]
- MYLK3 (101935997): myosin-light-chain kinase [K00907; EC 2.7.11.18]
- 101945225: myosin-light-chain kinase [K00907; EC 2.7.11.18]
- MYLK2 (101950238): myosin-light-chain kinase [K00907; EC 2.7.11.18]
- MYLK (101951260): myosin-light-chain kinase [K00907; EC 2.7.11.18]
- PIK3CD (101934126): phosphatidylinositol 4,5-bisphosphate 3-kinase catalytic subunit delta isoform [K00922; EC 2.7.1.153]
- PIK3CA (101935421): phosphatidylinositol 4,5-bisphosphate 3-kinase catalytic subunit alpha isoform isoform X1 [K00922; EC 2.7.1.153]
- PIK3CB (101940315): phosphatidylinositol 4,5-bisphosphate 3-kinase catalytic subunit beta isoform isoform X1 [K00922; EC 2.7.1.153]
- 101930905: 1-phosphatidylinositol 4,5-bisphosphate phosphodiesterase gamma-1-like [K01116; EC 3.1.4.11]
- PLCG1 (101935550): 1-phosphatidylinositol 4,5-bisphosphate phosphodiesterase gamma-1 isoform X2 [K01116; EC 3.1.4.11]
- CTNNB1 (101930846): catenin beta 1 [K02105]
- PIK3R2 (101945673): phosphatidylinositol 3-kinase regulatory subunit beta isoform X1 [K02649]
- PIK3R3 (101947423): phosphatidylinositol 3-kinase regulatory subunit gamma isoform X1 [K02649]
- PIK3R1 (101953817): phosphatidylinositol 3-kinase regulatory subunit alpha isoform X1 [K02649]
- PRKCA (101949360): protein kinase C alpha type isoform X1 [K02677; EC 2.7.11.13]
- GSK3B (101935079): glycogen synthase kinase-3 beta isoform X1 [K03083; EC 2.7.11.26]
- INPP5D (101950741): phosphatidylinositol 3,4,5-trisphosphate 5-phosphatase 1 isoform X1 [K03084; EC 3.1.3.86]
- TRAF6 (101953645): TNF receptor-associated factor 6 isoform X1 [K03175; EC 2.3.2.27]
- FGA (101950223): fibrinogen alpha chain [K03903]
- FGB (101950518): fibrinogen beta chain [K03904]
- FGG (101949934): fibrinogen gamma chain isoform X1 [K03905]
- PARD3 (101949299): partitioning defective protein 3 [K04237]
- RASA1 (101950575): Ras GTPase-activating protein 1 [K04352]
- RAP1A (101952443): Ras-related protein Rap-1A [K04353]
- FGFR1 (101941076): fibroblast growth factor receptor 1 [K04362; EC 2.7.10.1]
- GRB2 (101937357): growth factor receptor-bound protein 2 [K04364]
- MAP2K1 (101949355): mitogen-activated protein kinase kinase 1 [K04368; EC 2.7.12.2]
- MAP2K2 (101938330): mitogen-activated protein kinase kinase 2 [K04369; EC 2.7.12.2]
- MAPK1 (101936664): mitogen-activated protein kinase 1 isoform X2 [K04371; EC 2.7.11.24]
- MAPK3 (101937531): mitogen-activated protein kinase 3 isoform X1 [K04371; EC 2.7.11.24]
- RAC1 (101942767): ras-related C3 botulinum toxin substrate 1 isoform X1 [K04392]
- CDC42 (101940859): cell division control protein 42 homolog isoform X3 [K04393]
- PAK1 (101936332): serine/threonine-protein kinase PAK 1 isoform X1 [K04409; EC 2.7.11.1]
- PAK2 (101946525): p21-activated kinase 2 [K04410; EC 2.7.11.1]
- MAPK8 (101931056): mitogen-activated protein kinase 8 isoform X1 [K04440; EC 2.7.11.24]
- MAPK10 (101936886): mitogen-activated protein kinase 10 isoform X1 [K04440; EC 2.7.11.24]
- MAPK9 (101952425): mitogen-activated protein kinase 9 isoform X1 [K04440; EC 2.7.11.24]
- MAPK13 (101946632): p38 MAP kinase [K04441; EC 2.7.11.24]
- MAPK14 (101948637): p38 MAP kinase [K04441; EC 2.7.11.24]
- MAPK12 (101952286): p38 MAP kinase [K04441; EC 2.7.11.24]
- MAPK11 (101952546): p38 MAP kinase [K04441; EC 2.7.11.24]
- AKT1 (101944155): RAC serine/threonine-protein kinase [K04456; EC 2.7.11.1]
- AKT2 (101946335): RAC serine/threonine-protein kinase [K04456; EC 2.7.11.1]
- AKT3 (101946510): RAC serine/threonine-protein kinase [K04456; EC 2.7.11.1]
- RHOA (101944087): transforming protein RhoA isoform X1 [K04513]
- 101945293: ras-like GTP-binding protein rhoA isoform X1 [K04513]
- 101945627: transforming protein RhoA-like [K04513]
- 135972118: transforming protein RhoA-like [K04513]
- APP (101933128): amyloid beta A4 protein [K04520]
- IL1RAP (101933375): interleukin-1 receptor accessory protein isoform X2 [K04723]
- SCN8A (101943713): sodium channel protein type 8 subunit alpha isoform X2 [K04840]
- 101936497: potassium voltage-gated channel subfamily A member 1 [K04874]
- KCNA2 (101943594): potassium voltage-gated channel subfamily A member 2 [K04875]
- KCNA4 (101931827): potassium voltage-gated channel subfamily A member 4 [K04877]
- KCNA6 (101936762): potassium voltage-gated channel subfamily A member 6 [K04879]
- KCNQ2 (101940700): potassium voltage-gated channel subfamily KQT member 2 isoform X9 [K04927]
- KCNQ3 (101949122): LOW QUALITY PROTEIN: potassium voltage-gated channel subfamily KQT member 3 [K04928]
- TRPC6 (101945471): short transient receptor potential channel 6 isoform X1 [K04969]
- KDR (101936813): kinase insert domain protein receptor [K05098; EC 2.7.10.1]
- NTRK3 (101936539): neurotrophic tyrosine kinase, receptor type 3 [K05101; EC 2.7.10.1]
- IL1RAPL1 (101944219): interleukin-1 receptor accessory protein-like 1 isoform X1 [K05170]
- IL1RAPL2 (101950132): X-linked interleukin-1 receptor accessory protein-like 2 isoform X1 [K05170]
- CD80 (101932205): CD80 antigen [K05412]
- BAIAP2 (101942866): brain-specific angiogenesis inhibitor 1-associated protein 2 isoform X1 [K05627]
- 101944090: brain-specific angiogenesis inhibitor 1-associated protein 2-like isoform X1 [K05627]
- MAGI2 (101943050): atrophin-1 interacting protein 1 [K05629]
- MAGI1 (101951976): atrophin-1 interacting protein 3 (BAI1-associated protein 1) [K05631]
- 101946109: cadherin-1-like [K05689]
- ACTL8 (101931728): actin-like protein 8 isoform X1 [K05692]
- ACTG1 (101940236): actin, cytoplasmic 2 [K05692]
- 101940460: actin, cytoplasmic type 5-like [K05692]
- ACTB (101941176): actin, cytoplasmic 1 [K05692]
- 101948091: actin, cytoplasmic type 5 [K05692]
- ACTBL2 (101953083): LOW QUALITY PROTEIN: beta-actin-like protein 2 [K05692]
- PTPRF (101940239): receptor-type tyrosine-protein phosphatase F [K05695; EC 3.1.3.48]
- PTPN6 (101943173): tyrosine-protein phosphatase non-receptor type 6 [K05697; EC 3.1.3.48]
- ACTN4 (101932600): alpha-actinin-4 isoform X5 [K05699]
- ACTN1 (101945411): alpha-actinin-1 isoform X7 [K05699]
- VCL (101947039): LOW QUALITY PROTEIN: vinculin [K05700]
- TJP1 (101931168): tight junction protein 1 [K05701]
- AFDN (101950909): afadin [K05702]
- FGR (101939745): proto-oncogene tyrosine-protein kinase Yrk isoform X1 [K05703; EC 2.7.10.2]
- FYN (101949716): tyrosine-protein kinase Fyn isoform X2 [K05703; EC 2.7.10.2]
- SRC (101933235): proto-oncogene tyrosine-protein kinase Src isoform X1 [K05704; EC 2.7.10.2]
- ITGAL (101951426): integrin alpha-L [K05718]
- ITGB1 (101948025): integrin beta-1 isoform X1 [K05719]
- PTK2 (101943190): focal adhesion kinase 1 [K05725; EC 2.7.10.2]
- BCAR1 (101937536): breast cancer anti-estrogen resistance 1 [K05726]
- CSK (101946072): tyrosine-protein kinase CSK isoform X1 [K05728; EC 2.7.10.4]
- VAV1 (101930991): guanine nucleotide exchange factor VAV [K05730]
- VAV3 (101932200): guanine nucleotide exchange factor VAV [K05730]
- VAV2 (101936537): guanine nucleotide exchange factor VAV [K05730]
- PAK3 (101948199): p21-activated kinase 3 [K05733; EC 2.7.11.1]
- PAK4 (101941761): p21-activated kinase 4 [K05734; EC 2.7.11.1]
- PAK6 (101952992): p21-activated kinase 6 [K05735; EC 2.7.11.1]
- PAK5 (101953291): p21-activated kinase 5 [K05736; EC 2.7.11.1]
- GIT1 (101933710): ARF GTPase-activating protein GIT1 isoform X1 [K05737]
- ARPC5 (101933596): actin-related protein 2/3 complex subunit 5 [K05754]
- ARPC5L (101939196): actin-related protein 2/3 complex subunit 5-like protein [K05754]
- ARPC3 (101947509): actin-related protein 2/3 complex subunit 3 [K05756]
- ARPC1B (101939245): actin-related protein 2/3 complex subunit 1B [K05757]
- ARPC1A (101939897): actin-related protein 2/3 complex subunit 1A [K05757]
- ARPC2 (101953545): actin-related protein 2/3 complex subunit 2 isoform X2 [K05758]
- 135975736: paxillin [K05760]
- RDX (101946164): radixin isoform X1 [K05762]
- MSN (101944757): moesin isoform X1 [K05763]
- LYN (101950325): tyrosine-protein kinase Lyn isoform X1 [K05854; EC 2.7.10.2]
- LCK (101942842): tyrosine-protein kinase Lck isoform X2 [K05856; EC 2.7.10.2]
- PLCG2 (101932685): 1-phosphatidylinositol 4,5-bisphosphate phosphodiesterase gamma-2 [K05859; EC 3.1.4.11]
- PRKCI (101948499): atypical protein kinase C iota type [K06069; EC 2.7.11.13]
- NECTIN1 (101933358): poliovirus receptor-related protein 1 [K06081]
- LMO7 (101940964): F-box protein 20 [K06084]
- SSX2IP (101938563): afadin- and alpha-actinin-binding protein isoform X2 [K06085]
- 101940763: afadin- and alpha-actinin-binding protein [K06085]
- SORBS1 (101943430): sorbin and SH3 domain-containing protein 1 isoform X1 [K06086]
- TSTD1 (101947588): junctional adhesion molecule 1 [K06089]
- 101948039: junctional adhesion molecule 1 [K06089]
- PARD6B (101933572): partitioning defective 6 homolog beta [K06093]
- PARD6A (101939324): partitioning defective 6 homolog alpha isoform X1 [K06093]
- PARD6G (101951827): partitioning defective 6 homolog gamma isoform X2 [K06093]
- MPDZ (101944201): multiple PDZ domain protein [K06095]
- TJP2 (101940289): tight junction protein 2 [K06098]
- CASK (101931221): peripheral plasma membrane protein CASK isoform X1 [K06103; EC 2.7.11.1]
- SPTAN1 (101930916): spectrin alpha, non-erythrocytic (fodrin) [K06114]
- SPTBN5 (101933836): spectrin beta, non-erythrocytic 1/4/5 [K06115]
- SPTBN1 (101937874): spectrin beta, non-erythrocytic 1/4/5 [K06115]
- SPTBN4 (101952694): spectrin beta, non-erythrocytic 1/4/5 [K06115]
- PDPK1 (101943277): 3-phosphoinositide-dependent protein kinase 1 isoform X6 [K06276; EC 2.7.11.1]
- 101950857: T-cell surface antigen CD2-like isoform X1 [K06449]
- 101954165: T-cell surface antigen CD2-like isoform X1 [K06449]
- ITGB2 (101951111): integrin beta-2 isoform X1 [K06464]
- CD28 (101945326): CD28 antigen [K06470]
- 101936854: CD48 antigen [K06479]
- CD48 (101949392): CD48 antigen [K06479]
- ITGA4 (101938123): LOW QUALITY PROTEIN: integrin alpha-4 [K06483]
- ITGA5 (101936839): LOW QUALITY PROTEIN: integrin alpha-5 [K06484]
- NCAM1 (101950488): neural cell adhesion molecule 1 isoform X1 [K06491]
- NCAM2 (101951756): neural cell adhesion molecule 2 isoform X1 [K06491]
- ITGB3 (101953490): integrin beta-3 [K06493]
- 101952246: uncharacterized protein LOC101952246 [K06511]
- CD96 (101931164): CD96 antigen [K06517]
- NECTIN2 (101937341): poliovirus receptor-related protein 2 [K06531]
- SLAMF1 (101937150): signaling lymphocytic activation molecule family member 1 [K06536]
- L1CAM (101944400): L1 cell adhesion molecule [K06550]
- FBXL12 (101953873): uncharacterized protein LOC101953873 [K06563]
- 122172117: hepatic lectin-like [K06563]
- CD226 (101943046): CD226 antigen [K06567]
- 101932576: lymphocyte antigen 9 [K06570]
- 101933296: natural killer cell receptor 2B4-like [K06582]
- NECTIN3 (101954048): poliovirus receptor-related protein 3 [K06592]
- NECTIN4 (101941673): poliovirus receptor-related 4 [K06593]
- ABL1 (101935179): tyrosine-protein kinase ABL1 isoform X1 [K06619; EC 2.7.10.2]
- NRP1 (101948862): neuropilin 1 [K06724]
- JAM2 (101953881): junctional adhesion molecule 2 [K06735]
- CDH2 (101950047): cadherin-2 isoform X2 [K06736]
- ROBO1 (101945465): roundabout, axon guidance receptor 1 [K06753]
- ROBO2 (101938387): roundabout homolog 2 isoform X1 [K06754]
- ROBO3 (101938192): roundabout, axon guidance receptor 3 [K06755]
- NRCAM (101946596): neuronal cell adhesion molecule [K06756]
- NFASC (101946713): neurofascin [K06757]
- CNTN1 (101950410): contactin 1 [K06759]
- CNTN2 (101950442): contactin 2 [K06760]
- DCC (101945570): deleted in colorectal carcinoma [K06765]
- MPZ (101932970): myelin protein zero [K06770]
- MAG (101944528): myelin associated glycoprotein [K06771]
- PTPRD (101948137): receptor-type tyrosine-protein phosphatase delta [K06777; EC 3.1.3.48]
- PTPRS (101950341): receptor-type tyrosine-protein phosphatase S [K06778; EC 3.1.3.48]
- CADM3 (101946171): cell adhesion molecule 3 [K06780]
- CADM1 (101935898): cell adhesion molecule 1 [K06781]
- CADM2 (101945322): cell adhesion molecule 2 [K06782]
- ROBO4 (101938465): roundabout, axon guidance receptor 4 [K06784]
- JAM3 (101954144): junctional adhesion molecule 3 [K06785]
- IGSF5 (101937491): junctional adhesion molecule 4 [K06786]
- ESAM (101936902): endothelial cell adhesion molecule [K06787]
- CXADR (101944295): coxsackievirus and adenovirus receptor [K06788]
- CLMP (101950147): adipocyte-specific adhesion molecule [K06789]
- NRP2 (101933646): neuropilin-2 isoform X1 [K06819]
- PLXNA2 (101936848): plexin A [K06820]
- PLXNA4 (101938997): plexin A [K06820]
- PLXNA3 (101941699): plexin A [K06820]
- PLXNA1 (101943359): plexin A [K06820]
- SLIT1 (101932763): slit 1 [K06838]
- SLIT2 (101951540): slit 2 [K06839]
- NTN3 (101933514): netrin 1 [K06843]
- NTN1 (101946445): netrin 1 [K06843]
- FOXO1 (101940772): forkhead box protein O1 [K07201]
- 101941295: tyrosine-protein phosphatase non-receptor type 11 [K07293; EC 3.1.3.48]
- PTPN11 (101949667): tyrosine-protein phosphatase non-receptor type 11 [K07293; EC 3.1.3.48]
- LCP2 (101946725): lymphocyte cytosolic protein 2 [K07361]
- 101930967: tubulin alpha-1A chain [K07374]
- 101933308: tubulin alpha-3 chain isoform X1 [K07374]
- TUBA1B (101935697): tubulin alpha-1B chain isoform X1 [K07374]
- TUBA1C (101935976): tubulin alpha-1C chain [K07374]
- 101938251: tubulin alpha-4 chain [K07374]
- 101938527: tubulin alpha-8 chain isoform X1 [K07374]
- 101939240: tubulin alpha-3 chain isoform X1 [K07374]
- 101941743: tubulin alpha-8 chain isoform X1 [K07374]
- 101946674: tubulin alpha-3 chain-like isoform X1 [K07374]
- 101947492: tubulin alpha-3 chain-like isoform X1 [K07374]
- 101947498: tubulin alpha-3 chain-like isoform X1 [K07374]
- TUBA4A (101947524): tubulin alpha-4A chain isoform X1 [K07374]
- 101947964: tubulin alpha-1D chain [K07374]
- TUBB6 (101932833): tubulin beta-6 chain isoform X1 [K07375]
- 101933555: tubulin beta-2 chain [K07375]
- 101933828: tubulin beta-1 chain-like [K07375]
- 101937569: tubulin beta chain [K07375]
- TUBB1 (101937856): tubulin beta-1 chain isoform X1 [K07375]
- TUBB3 (101940410): tubulin beta-3 chain [K07375]
- TUBB4B (101941334): tubulin beta-4B chain [K07375]
- TUBB4A (101949446): tubulin beta-4A chain [K07375]
- NLGN3 (101932106): neuroligin-3 isoform X1 [K07378]
- NLGN4X (101932836): neuroligin-4, X-linked isoform X1 [K07378]
- NLGN2 (101934882): neuroligin-2 [K07378]
- NLGN1 (101939604): neuroligin-1 isoform X1 [K07378]
- CNTNAP1 (101934402): contactin associated protein 1 [K07379]
- CNTNAP2 (101938477): contactin associated protein-like 2 [K07380]
- UNC5A (101931908): netrin receptor unc-5 [K07521]
- UNC5D (101932108): netrin receptor unc-5 [K07521]
- UNC5C (101946603): netrin receptor unc-5 [K07521]
- UNC5B (101947535): netrin receptor unc-5 [K07521]
- LRRC4C (101954062): netrin-G1 ligand [K07523]
- SRGAP2 (101933826): SLIT-ROBO Rho GTPase-activating protein 2 isoform X1 [K07526]
- SRGAP3 (101939065): SLIT-ROBO Rho GTPase-activating protein 3 isoform X1 [K07526]
- SRGAP1 (101946234): SLIT-ROBO Rho GTPase-activating protein 1 isoform X1 [K07526]
- RAP1B (101935007): ras-related protein Rap-1b [K07836]
- ARF6 (101932128): ADP-ribosylation factor 6 [K07941]
- 101939824: ADP-ribosylation factor 6-like [K07941]
- SH2D1B (101952363): SH2 domain-containing protein 1B [K07989]
- SH2D1A (101940408): SH2 domain-containing protein 1A [K07990]
- EZR (101952575): ezrin [K08007]
- RAPGEF2 (101940840): Rap guanine nucleotide exchange factor 2 [K08018]
- RAPGEF6 (101941486): Rap guanine nucleotide exchange factor 6 [K08020]
- PTPRZ1 (101932373): receptor-type tyrosine-protein phosphatase zeta [K08114; EC 3.1.3.48]
- TRIO (101940516): LOW QUALITY PROTEIN: triple functional domain protein [K08810; EC 2.7.11.1]
- ANK2 (101939055): ankyrin-2 [K09255]
- ANK3 (101948722): ankyrin-3 [K09259]
- MYH9 (101941361): myosin-9 [K10352]
- MYH10 (101943623): myosin-10 isoform X1 [K10352]
- MYH11 (101948723): myosin-11 isoform X1 [K10352]
- 101951755: LOW QUALITY PROTEIN: myosin-10-like [K10352]
- DYNLL1 (101937812): dynein light chain LC8-type [K10418]
- DYNLL2 (101940935): dynein light chain LC8-type [K10418]
- MAP2 (101945676): microtubule-associated protein 2 [K10430]
- 101936584: myosin light polypeptide 6 [K12751]
- 101936853: myosin light polypeptide 6 isoform X1 [K12751]
- MYL9 (101946943): myosin regulatory light polypeptide 9 [K12755]
- 101935947: myosin regulatory light chain 12B [K12757]
- 101936202: myosin regulatory light chain 2, smooth muscle minor isoform [K12757]
- CD2AP (101930833): CD2-associated protein isoform X2 [K13738]
- DOK1 (101941498): docking protein 1 [K14752]
- RIMS1 (101939220): regulating synaptic membrane exocytosis protein 1 isoform X1 [K15291]
- 101946666: regulating synaptic membrane exocytosis protein 1-like [K15291]
- ERC1 (101951202): ELKS/Rab6-interacting/CAST family member 1 isoform X2 [K16072]
- TIGIT (101931151): T-cell immunoreceptor with Ig and ITIM domains [K16350]
- LRFN5 (101934940): leucine-rich repeat and fibronectin type-III domain-containing protein 5 [K16358]
- LRRC4B (101931561): netrin-G3 ligand [K16360]
- CRTAM (101940306): cytotoxic and regulatory T-cell molecule [K16361]
- GLDN (101948398): gliomedin [K16364]
- IQGAP1 (101949591): ras GTPase-activating-like protein IQGAP1 [K16848]
- 101949686: actin-related protein 2-B [K17260]
- ACTR2 (101954149): actin-related protein 2 isoform X1 [K17260]
- MBP (101935399): myelin basic protein isoform X1 [K17269]
- PRKCQ (101932141): novel protein kinase C theta type [K18052; EC 2.7.11.13]
- NPHS2 (101948860): podocin [K18268]
- ACTR3B (101932344): actin-related protein 3B isoform X1 [K18584]
- ACTR3 (101934750): actin-related protein 3 [K18584]
- PMP22 (101943946): peripheral myelin protein 22 [K19289]
- PRKCB (101951581): protein kinase C beta type isoform X1 [K19662; EC 2.7.11.13]
- PRKCG (101937053): LOW QUALITY PROTEIN: protein kinase C gamma type [K19663; EC 2.7.11.13]
- NCK2 (101931052): NCK adaptor protein 2 [K19862]
- MTSS2 (101931727): protein MTSS 2 isoform X5 [K20128]
- MTSS1 (101941643): protein MTSS 1 isoform X1 [K20128]
- DOK2 (101933381): docking protein 2 [K20234]
- GRIP1 (101941769): glutamate receptor-interacting protein 1 isoform X1 [K20251]
- GRIP2 (101953587): glutamate receptor-interacting protein 2 isoform X3 [K20251]
- CASKIN1 (101932407): caskin-1 isoform X1 [K21952]
- CASKIN2 (101938468): caskin-2 isoform X3 [K21952]
- WASL (101940860): neural Wiskott-Aldrich syndrome protein isoform X1 [K23612]
- SPTBN2 (101931531): spectrin beta, non-erythrocytic 2 [K23932]
- EPB41L1 (101943022): band 4.1-like protein 1/2/3 [K23961]
- EPB41L2 (101947966): band 4.1-like protein 1/2/3 [K23961]
- EPB41L3 (101953158): band 4.1-like protein 1/2/3 [K23961]
- MPP3 (101941526): MAGUK p55 subfamily member 3 [K24049]
- NPHS1 (101948649): nephrin [K24496]
- 101938578: myelin P2 protein [K24977]
- SLITRK1 (101934078): SLIT and NTRK-like protein 1 [K25832]
- SLITRK2 (101936104): SLIT and NTRK-like protein 2 [K25833]
- SLITRK3 (101936741): SLIT and NTRK-like protein 3 [K25834]
- SLITRK5 (101949141): SLIT and NTRK-like protein 5 [K25836]
- SLITRK6 (101934359): SLIT and NTRK-like protein 6 [K25837]
- KIRREL1 (101935234): Kirrel/Neph family protein [K25874]
- KIRREL2 (101948931): Kirrel/Neph family protein [K25874]
- KIRREL3 (101953911): Kirrel/Neph family protein [K25874]
- PPFIA4 (101939225): liprin-alpha-4 isoform X1 [K26226]
- PPFIA2 (101944316): liprin-alpha-2 isoform X1 [K26226]
- PPFIA1 (101945209): liprin-alpha-1 isoform X9 [K26226]
- PPFIA3 (101949443): liprin-alpha-3 isoform X2 [K26226]
- JAML (101932619): junctional adhesion molecule-like [K28137]
- PALS2 (101945725): MAGUK p55 subfamily member 6 [K28619]
